One subsystem of AGORA2 Akkermansia muciniphila YL44, a genome-scale metabolic model of Akkermansia muciniphila YL44, version 2.01: 258 reactions (part 1 of 2).

- (S)-propane-1,2-diol [extracellular space] <-> (S)-propane-1,2-diol [periplasm]. (S)-propane-1,2-diol diffusion extracellular to periplasm, no gene assigned.
- (S)-propane-1,2-diol [periplasm] <-> (S)-propane-1,2-diol [cytosol]. S-Propane-1,2-diol facilitated transport, periplasmatic, no gene assigned.
- meso-2,6-Diaminoheptanedioate [extracellular space] <-> meso-2,6-Diaminoheptanedioate [periplasm]. meso-2,6-Diaminoheptanedioate diffusion extracellular to periplasm, no gene assigned.
- meso-2,6-Diaminoheptanedioate [periplasm] + ATP [cytosol] + H2O [cytosol] -> meso-2,6-Diaminoheptanedioate [cytosol] + ADP [cytosol] + H+ [cytosol] + phosphate [cytosol]. M-diaminopimelic acid ABC transport, periplasmatic, no gene assigned.
- 4-Aminobutanoate [extracellular space] <-> 4-Aminobutanoate [periplasm]. 4-Aminobutanoate diffusion extracellular to periplasm, no gene assigned.
- 4-Aminobutanoate [cytosol] + L-glutamate [periplasm] <-> 4-Aminobutanoate [periplasm] + L-glutamate [cytosol]. 4-aminobutyrate/glutamate antiport, periplasmatic, no gene assigned.
- L-glutamate [periplasm] + H+ [periplasm] <-> L-glutamate [cytosol] + H+ [cytosol]. L-glutamate transport via proton symport, reversible, periplasmatic, no gene assigned.
- 4-Aminobenzoate [extracellular space] <-> 4-Aminobenzoate [periplasm]. 4-Aminobenzoate diffusion extracellular to periplasm, no gene assigned.
- 4-Aminobenzoate [periplasm] + H+ [periplasm] -> 4-Aminobenzoate [cytosol] + H+ [cytosol]. 4-aminobenzoic acid transport via proton symport, periplasmatic, no gene assigned.
- 5-Methyltetrahydrofolate [extracellular space] <-> 5-Methyltetrahydrofolate [periplasm]. 5-Methyltetrahydrofolate diffusion extracellular to periplasm, no gene assigned.
- Acetaldehyde [extracellular space] <-> Acetaldehyde [periplasm]. acetaldehyde diffusion extracellular to periplasm, no gene assigned.
- Acetaldehyde [periplasm] <-> Acetaldehyde [cytosol]. Acetaldehyde Reversible Transport, periplasmatic, no gene assigned.
- N-acetyl-D-galactosamine [extracellular space] <-> N-acetyl-D-galactosamine [periplasm]. N-acetyl-D-galactosamine diffusion extracellular to periplasm, no gene assigned.
- N-acetyl-D-galactosamine [periplasm] + H+ [periplasm] <-> N-acetyl-D-galactosamine [cytosol] + H+ [cytosol]. N-acetylgalactosamine reversible transport via proton symport, periplasmatic, no gene assigned.
- N-acetyl-D-glucosamine [extracellular space] <-> N-acetyl-D-glucosamine [periplasm]. N-acetyl-D-glucosamine diffusion extracellular to periplasm, no gene assigned.
- N-acetyl-D-glucosamine [periplasm] + H+ [periplasm] -> N-acetyl-D-glucosamine [cytosol] + H+ [cytosol]. N-acetylglucosamine transport via proton symport irreversible, periplasmatic, no gene assigned.
- N-acetyl-D-glucosamine [periplasm] + Phosphoenolpyruvate [cytosol] -> N-acetyl-D-glucosamine 6-phosphate(2-) [cytosol] + Pyruvate [cytosol]. N-Acetyl-D-glucosamine transport via PEP:Pyr PTS, periplasmatic, no gene assigned.
- N-acetylneuraminate [extracellular space] <-> N-acetylneuraminate [periplasm]. N-acetylneuraminate diffusion extracellular to periplasm, no gene assigned.
- N-acetylneuraminate [periplasm] + ATP [cytosol] + H2O [cytosol] -> N-acetylneuraminate [cytosol] + ADP [cytosol] + H+ [cytosol] + phosphate [cytosol]. N-acetylneuraminic acid uptake via ABC transporter, periplasmatic, no gene assigned.
- Acetate [extracellular space] <-> Acetate [periplasm]. acetate diffusion extracellular to periplasm, no gene assigned.
- Acetate [periplasm] <-> Acetate [cytosol]. acetate transporter, periplasmatic, no gene assigned.
- Adenine [extracellular space] <-> Adenine [periplasm]. Adenine diffusion extracellular to periplasm, no gene assigned.
- Adenine [periplasm] + H+ [periplasm] <-> Adenine [cytosol] + H+ [cytosol]. adenine transport in via proton symport, reversible, periplasmatic, no gene assigned.
- Adenosine [extracellular space] <-> Adenosine [periplasm]. Adenosine diffusion extracellular to periplasm, no gene assigned.
- Adenosine [periplasm] + H+ [periplasm] <-> Adenosine [cytosol] + H+ [cytosol]. Adenosine Transport Cnt3, periplasmatic, no gene assigned.
- Adenosylcobalamin [extracellular space] <-> Adenosylcobalamin [periplasm]. Adenosylcobalamin diffusion extracellular to periplasm, no gene assigned.
- Adenosylcobalamin [periplasm] + ATP [cytosol] + H2O [cytosol] -> Adenosylcobalamin [cytosol] + ADP [cytosol] + H+ [cytosol] + phosphate [cytosol]. Adenosylcobalamin transport via ABC system, periplasmatic, no gene assigned.
- L-alanyl-L-aspartate [extracellular space] <-> L-alanyl-L-aspartate [periplasm]. L-alanyl-L-aspartate diffusion extracellular to periplasm, no gene assigned.
- L-alanyl-L-aspartate [periplasm] + ATP [cytosol] + H2O [cytosol] -> ADP [cytosol] + L-alanyl-L-aspartate [cytosol] + H+ [cytosol] + phosphate [cytosol]. L-alanyl-L-aspartate transport via ABC system, periplasmatic, no gene assigned.
- L-alanyl-L-glutamine [extracellular space] <-> L-alanyl-L-glutamine [periplasm]. L-alanyl-L-glutamine diffusion extracellular to periplasm, no gene assigned.
- L-alanyl-L-glutamine [periplasm] + ATP [cytosol] + H2O [cytosol] -> ADP [cytosol] + L-alanyl-L-glutamine [cytosol] + H+ [cytosol] + phosphate [cytosol]. L-alanyl-L-glutamine transport via ABC system, periplasmatic, no gene assigned.
- L-alanyl-L-glutamate [extracellular space] <-> L-alanyl-L-glutamate [periplasm]. L-alanyl-L-glutamate diffusion extracellular to periplasm, no gene assigned.
- L-alanyl-L-glutamate [periplasm] + ATP [cytosol] + H2O [cytosol] -> ADP [cytosol] + L-alanyl-L-glutamate [cytosol] + H+ [cytosol] + phosphate [cytosol]. L-alanyl-L-glutamate transport via ABC system, periplasmatic, no gene assigned.
- L-alanylglycine [extracellular space] <-> L-alanylglycine [periplasm]. L-alanylglycine diffusion extracellular to periplasm, no gene assigned.
- L-alanylglycine [periplasm] + ATP [cytosol] + H2O [cytosol] -> ADP [cytosol] + L-alanylglycine [cytosol] + H+ [cytosol] + phosphate [cytosol]. L-alanylglycine transport via ABC system, periplasmatic, no gene assigned.
- L-alanyl-L-histidine [extracellular space] <-> L-alanyl-L-histidine [periplasm]. L-alanyl-L-histidine diffusion extracellular to periplasm, no gene assigned.
- L-alanyl-L-histidine [periplasm] + ATP [cytosol] + H2O [cytosol] -> ADP [cytosol] + L-alanyl-L-histidine [cytosol] + H+ [cytosol] + phosphate [cytosol]. L-alanyl-L-histidine transport via ABC system, periplasmatic, no gene assigned.
- L-alanyl-L-leucine [extracellular space] <-> L-alanyl-L-leucine [periplasm]. L-alanyl-L-leucine diffusion extracellular to periplasm, no gene assigned.
- L-alanyl-L-leucine [periplasm] + ATP [cytosol] + H2O [cytosol] -> ADP [cytosol] + L-alanyl-L-leucine [cytosol] + H+ [cytosol] + phosphate [cytosol]. L-alanyl-L-leucine transport via ABC system, periplasmatic, no gene assigned.
- L-alanyl-L-threonine [extracellular space] <-> L-alanyl-L-threonine [periplasm]. L-alanyl-L-threonine diffusion extracellular to periplasm, no gene assigned.
- L-alanyl-L-threonine [periplasm] + ATP [cytosol] + H2O [cytosol] -> ADP [cytosol] + L-alanyl-L-threonine [cytosol] + H+ [cytosol] + phosphate [cytosol]. L-alanyl-L-threonine transport via ABC system, periplasmatic, no gene assigned.
- L-alanine [extracellular space] <-> L-alanine [periplasm]. L-alanine diffusion extracellular to periplasm, no gene assigned.
- L-alanine [periplasm] + H+ [periplasm] <-> L-alanine [cytosol] + H+ [cytosol]. L-Alanine Reversible Transport via Proton Symport, periplasmatic, no gene assigned.
- Arbutin [extracellular space] <-> Arbutin [periplasm]. Arbutin diffusion extracellular to periplasm, no gene assigned.
- Arbutin [periplasm] + Phosphoenolpyruvate [cytosol] -> Arbutin 6-phosphate [cytosol] + Pyruvate [cytosol]. arbutin transport via PEP:Pyr PTS, periplasmatic, no gene assigned.
- L-arginine [extracellular space] <-> L-arginine [periplasm]. L-arginine diffusion extracellular to periplasm, no gene assigned.
- L-arginine [periplasm] + H+ [periplasm] <-> L-arginine [cytosol] + H+ [cytosol]. L-arganine reversible transport via proton symport, periplasmatic, no gene assigned.
- L-asparagine [extracellular space] <-> L-asparagine [periplasm]. L-asparagine diffusion extracellular to periplasm, no gene assigned.
- L-asparagine [periplasm] + H+ [periplasm] <-> L-asparagine [cytosol] + H+ [cytosol]. L-asparagine reversible transport via proton symport, periplasmatic, no gene assigned.
- L-aspartate [extracellular space] <-> L-aspartate [periplasm]. L-aspartate diffusion extracellular to periplasm, no gene assigned.
- L-aspartate [periplasm] + H+ [periplasm] <-> L-aspartate [cytosol] + H+ [cytosol]. L-aspartate reversible transport via proton symport, periplasmatic, no gene assigned.
- Biotin [extracellular space] <-> Biotin [periplasm]. Biotin diffusion extracellular to periplasm, no gene assigned.
- ATP [cytosol] + Biotin [periplasm] + H2O [cytosol] -> ADP [cytosol] + Biotin [cytosol] + H+ [cytosol] + phosphate [cytosol]. Biotin transport via ABC system, periplasmatic, no gene assigned.
- Benzamide [periplasm] + H+ [periplasm] <-> Benzamide [cytosol] + H+ [cytosol]. Benzamide transport via proton symport, periplasm, no gene assigned.
- benzoate [cytosol] -> benzoate [periplasm]. beta-glucuronidase reaction product export Benzoate, periplasmatic, no gene assigned.
- benzoate [extracellular space] <-> benzoate [periplasm]. benzoate diffusion extracellular to periplasm, no gene assigned.
- calcium(2+) [extracellular space] <-> calcium(2+) [periplasm]. calcium(2+) diffusion extracellular to periplasm (EC 3.6.3.8), no gene assigned.
- calcium(2+) [periplasm] + H+ [cytosol] -> calcium(2+) [cytosol] + H+ [periplasm]. Calcium transport via proton antiport, irreversible, periplasmatic, no gene assigned.
- Cob(I)alamin [extracellular space] <-> Cob(I)alamin [periplasm]. Cob(I)alamin diffusion extracellular to periplasm, no gene assigned.
- ATP [cytosol] + Cob(I)alamin [periplasm] + H2O [cytosol] -> ADP [cytosol] + Cob(I)alamin [cytosol] + H+ [cytosol] + phosphate [cytosol]. Cob(1)alamin transport via ABC system, periplasmatic (EC 3.6.3.33), no gene assigned.
- ATP [cytosol] + Cadmium [cytosol] + H2O [cytosol] -> ADP [cytosol] + Cadmium [periplasm] + H+ [cytosol] + phosphate [cytosol]. cadmium transport out via ABC system, periplasmatic, no gene assigned.
- Cadmium [extracellular space] <-> Cadmium [periplasm]. Cadmium diffusion extracellular to periplasm, no gene assigned.
- L-cysteinylglycine [extracellular space] <-> L-cysteinylglycine [periplasm]. L-cysteinylglycine diffusion extracellular to periplasm, no gene assigned.
- ATP [cytosol] + L-cysteinylglycine [periplasm] + H2O [cytosol] -> ADP [cytosol] + L-cysteinylglycine [cytosol] + H+ [cytosol] + phosphate [cytosol]. L-cysteinylglycine transport via ABC system, periplasmatic, no gene assigned.
- Chloride [extracellular space] <-> Chloride [periplasm]. Chloride diffusion extracellular to periplasm, no gene assigned.
- Chloride [periplasm] <-> Chloride [cytosol]. Major Facilitator(MFS) TCDB:2.A.1.14.6, periplasmatic, no gene assigned.
- CO2 [extracellular space] <-> CO2 [periplasm]. carbon dioxide diffusion extracellular to periplasm, no gene assigned.
- CO2 [periplasm] <-> CO2 [cytosol]. CO2 Transporter via Diffusion, periplasmatic, no gene assigned.
- Co2+ [extracellular space] <-> Co2+ [periplasm]. Co2+ diffusion extracellular to periplasm, no gene assigned.
- Co2+ [cytosol] <-> Co2+ [periplasm]. cobalt transport in/out via permease (no H+), periplasmatic, no gene assigned.
- Core 2 [extracellular space] <-> Core 2 [periplasm]. Core 2 diffusion extracellular to periplasm, no gene assigned.
- Core 3 [extracellular space] <-> Core 3 [periplasm]. Core 3 diffusion extracellular to periplasm, no gene assigned.
- Core 4 [extracellular space] <-> Core 4 [periplasm]. Core 4 diffusion extracellular to periplasm, no gene assigned.
- Core 5 [extracellular space] <-> Core 5 [periplasm]. Core 5 diffusion extracellular to periplasm, no gene assigned.
- Core 6 [extracellular space] <-> Core 6 [periplasm]. Core 6 diffusion extracellular to periplasm, no gene assigned.
- Core 7 [extracellular space] <-> Core 7 [periplasm]. Core 7 diffusion extracellular to periplasm, no gene assigned.
- Core 8 [extracellular space] <-> Core 8 [periplasm]. Core 8 diffusion extracellular to periplasm, no gene assigned.
- Cu2+ [extracellular space] <-> Cu2+ [periplasm]. Cu2+ diffusion extracellular to periplasm, no gene assigned.
- ATP [cytosol] + Cu2+ [periplasm] + H2O [cytosol] -> ADP [cytosol] + Cu2+ [cytosol] + H+ [cytosol] + phosphate [cytosol]. Copper transport via ABC system, periplasmatic, no gene assigned.
- ATP [cytosol] + Cu2+ [cytosol] + H2O [cytosol] -> ADP [cytosol] + Cu2+ [periplasm] + H+ [cytosol] + phosphate [cytosol]. Copper export via ATPase, periplasmatic, no gene assigned.
- L-cysteine [extracellular space] <-> L-cysteine [periplasm]. L-cysteine diffusion extracellular to periplasm, no gene assigned.
- L-cysteine [periplasm] + H+ [periplasm] <-> L-cysteine [cytosol] + H+ [cytosol]. L-cysteine reversible transport via proton symport, periplasmatic, no gene assigned.
- disialyl-T antigen [extracellular space] <-> disialyl-T antigen [periplasm]. disialyl-T antigen diffusion extracellular to periplasm, no gene assigned.
- Ethanol [extracellular space] <-> Ethanol [periplasm]. ethanol diffusion extracellular to periplasm, no gene assigned.
- Ethanol [periplasm] + H+ [periplasm] <-> Ethanol [cytosol] + H+ [cytosol]. ethanol reversible transport via proton symport, periplasmatic, no gene assigned.
- F1alpha [extracellular space] <-> F1alpha [periplasm]. F1alpha diffusion extracellular to periplasm, no gene assigned.
- Fe2+ [extracellular space] <-> Fe2+ [periplasm]. Fe2+ diffusion extracellular to periplasm, no gene assigned.
- ATP [cytosol] + Fe2+ [periplasm] + H2O [cytosol] -> ADP [cytosol] + Fe2+ [cytosol] + H+ [cytosol] + phosphate [cytosol]. iron (II) transport via ABC system, periplasmatic, no gene assigned.
- Fe3+ [extracellular space] <-> Fe3+ [periplasm]. Fe3+ diffusion extracellular to periplasm, no gene assigned.
- ATP [cytosol] + Fe3+ [periplasm] + H2O [cytosol] -> ADP [cytosol] + Fe3+ [cytosol] + H+ [cytosol] + phosphate [cytosol]. iron (III) transport via ABC system, periplasmatic (EC 3.6.3.30), no gene assigned.
- Ferrichrome [extracellular space] <-> Ferrichrome [periplasm]. Ferrichrome diffusion extracellular to periplasm, no gene assigned.
- ATP [cytosol] + Ferrichrome [periplasm] + H2O [cytosol] -> ADP [cytosol] + Ferrichrome [cytosol] + H+ [cytosol] + phosphate [cytosol]. Ferrichrome transport via ABC module, periplasmatic (EC 3.6.3.34), no gene assigned.
- Folate [cytosol] -> Folate [periplasm]. Folate secretion, periplasmatic, no gene assigned.
- Folate [extracellular space] <-> Folate [periplasm]. Folate diffusion extracellular to periplasm, no gene assigned.
- Formate [extracellular space] <-> Formate [periplasm]. Formate diffusion extracellular to periplasm, no gene assigned.
- Formate [periplasm] <-> Formate [cytosol]. formate transport via diffusion, periplasmatic, no gene assigned.
- D-Fructose [extracellular space] <-> D-Fructose [periplasm]. D-Fructose diffusion extracellular to periplasm, no gene assigned.
- D-Fructose [periplasm] + Phosphoenolpyruvate [cytosol] -> D-Fructose 1-phosphate [cytosol] + Pyruvate [cytosol]. D-fructose transport via PEP:Pyr PTS, periplasmatic, no gene assigned.
- L-fucose [extracellular space] <-> L-fucose [periplasm]. L-fucose diffusion extracellular to periplasm, no gene assigned.
- 2 L-fucose [periplasm] + H+ [periplasm] <-> 2 L-fucose [cytosol] + H+ [cytosol]. L-fucose transport via proton symport (2 per proton), periplasmatic, no gene assigned.
- Fumarate [extracellular space] <-> Fumarate [periplasm]. Fumarate diffusion extracellular to periplasm, no gene assigned.
- galactitol [extracellular space] <-> galactitol [periplasm]. galactitol diffusion extracellular to periplasm, no gene assigned.
- galactitol [periplasm] + Phosphoenolpyruvate [cytosol] -> Galactitol 1-phosphate [cytosol] + Pyruvate [cytosol]. Galactitol transport via PEP:Pyr PTS, periplasmatic, no gene assigned.
- D-Galactose [extracellular space] <-> D-Galactose [periplasm]. D-Galactose diffusion extracellular to periplasm, no gene assigned.
- ATP [cytosol] + D-Galactose [periplasm] + H2O [cytosol] -> ADP [cytosol] + D-Galactose [cytosol] + H+ [cytosol] + phosphate [cytosol]. D-galactose transport via ABC system, periplasmatic (EC 3.6.3.17), no gene assigned.
- D-Glucosamine [extracellular space] <-> D-Glucosamine [periplasm]. D-Glucosamine diffusion extracellular to periplasm, no gene assigned.
- D-Glucosamine [periplasm] + Phosphoenolpyruvate [cytosol] -> D-Glucosamine 6-phosphate [cytosol] + Pyruvate [cytosol]. D-glucosamine transport via PEP:Pyr PTS, periplasmatic, no gene assigned.
- D-glucose [extracellular space] <-> D-glucose [periplasm]. D-glucose diffusion extracellular to periplasm, no gene assigned.
- ATP [cytosol] + D-glucose [periplasm] + H2O [cytosol] -> ADP [cytosol] + D-glucose [cytosol] + H+ [cytosol] + phosphate [cytosol]. D-glucose transport via ABC system, periplasmatic (EC 3.6.3.17), no gene assigned.
- D-glucose [periplasm] + Phosphoenolpyruvate [cytosol] -> D-Glucose 6-phosphate [cytosol] + Pyruvate [cytosol]. D-glucose transport via PEP:Pyr PTS, periplasmatic, no gene assigned.
- L-glutamine [extracellular space] <-> L-glutamine [periplasm]. L-glutamine diffusion extracellular to periplasm, no gene assigned.
- L-glutamine [periplasm] + H+ [periplasm] <-> L-glutamine [cytosol] + H+ [cytosol]. L-glutamine reversible transport via proton symport, periplasmatic, no gene assigned.
- L-glutamate [extracellular space] <-> L-glutamate [periplasm]. L-glutamate diffusion extracellular to periplasm, no gene assigned.
- ATP [cytosol] + L-glutamate [periplasm] + H2O [cytosol] -> ADP [cytosol] + L-glutamate [cytosol] + H+ [cytosol] + phosphate [cytosol]. L-glutamate transport via ABC system, periplasmatic (EC 3.6.3.21), no gene assigned.
- Glycyl-L-asparagine [extracellular space] <-> Glycyl-L-asparagine [periplasm]. Glycyl-L-asparagine diffusion extracellular to periplasm, no gene assigned.
- ATP [cytosol] + Glycyl-L-asparagine [periplasm] + H2O [cytosol] -> ADP [cytosol] + Glycyl-L-asparagine [cytosol] + H+ [cytosol] + phosphate [cytosol]. Glycyl-L-asparagine transport via ABC system, periplasmatic, no gene assigned.
- Glycyl-L-aspartate [extracellular space] <-> Glycyl-L-aspartate [periplasm]. Glycyl-L-aspartate diffusion extracellular to periplasm, no gene assigned.
- ATP [cytosol] + Glycyl-L-aspartate [periplasm] + H2O [cytosol] -> ADP [cytosol] + Glycyl-L-aspartate [cytosol] + H+ [cytosol] + phosphate [cytosol]. Glycyl-L-aspartate transport via ABC system, periplasmatic, no gene assigned.
- Gly-Cys [extracellular space] <-> Gly-Cys [periplasm]. Gly-Cys diffusion extracellular to periplasm, no gene assigned.
- ATP [cytosol] + Gly-Cys [periplasm] + H2O [cytosol] -> ADP [cytosol] + Gly-Cys [cytosol] + H+ [cytosol] + phosphate [cytosol]. Gly-Cys ABC transporter, periplasmatic, no gene assigned.
- Glycerol [extracellular space] <-> Glycerol [periplasm]. Glycerol diffusion extracellular to periplasm, no gene assigned.
- Glycerol [cytosol] <-> Glycerol [periplasm]. Glycerol Transport via Channel, periplasmatic, no gene assigned.
- Glycyl-L-glutamine [extracellular space] <-> Glycyl-L-glutamine [periplasm]. Glycyl-L-glutamine diffusion extracellular to periplasm, no gene assigned.
- ATP [cytosol] + Glycyl-L-glutamine [periplasm] + H2O [cytosol] -> ADP [cytosol] + Glycyl-L-glutamine [cytosol] + H+ [cytosol] + phosphate [cytosol]. Glycyl-L-glutamine transport via ABC system, periplasmatic, no gene assigned.
- Glycyl-L-glutamate [extracellular space] <-> Glycyl-L-glutamate [periplasm]. Glycyl-L-glutamate diffusion extracellular to periplasm, no gene assigned.
- ATP [cytosol] + Glycyl-L-glutamate [periplasm] + H2O [cytosol] -> ADP [cytosol] + Glycyl-L-glutamate [cytosol] + H+ [cytosol] + phosphate [cytosol]. Glycyl-L-glutamate transport via ABC system, periplasmatic, no gene assigned.
- Glycylleucine [extracellular space] <-> Glycylleucine [periplasm]. Glycylleucine diffusion extracellular to periplasm, no gene assigned.

Subsystem: Transport, periplasmatic